Streptomycin biosynthesis - Bacteroides salyersiae
KEGG pathway bsal00521
Organism: Bacteroides salyersiae (Prokaryotes > Bacteria > Bacteroidota > Bacteroides)
Projected from a reference pathway through KEGG orthologs, so not all of it need apply to this organism.
Only part of this genome's gene assignments is listed here.
Class: Metabolism > Biosynthesis of other secondary metabolites

[dTDP-L-Rha biosynthesis, Glc-1P => dTDP-L-Rha (module M00793, complete in this genome)]
(1) D-Glucose 1-phosphate => dTDP-glucose. dTTP + D-Glucose 1-phosphate <=> Diphosphate + dTDP-glucose (R02328, EC 2.7.7.24). Catalysed by glucose-1-phosphate thymidylyltransferase: rfbA (K6V25_12860), rfbA (K6V25_20520).
(2) dTDP-glucose => dTDP-4-oxo-6-deoxy-D-glucose. dTDP-glucose <=> dTDP-4-oxo-6-deoxy-D-glucose + H2O (R06513, EC 4.2.1.46). Catalysed by dTDP-glucose 4,6-dehydratase: rfbB (K6V25_20515).
(3) dTDP-4-oxo-6-deoxy-D-glucose <=> dTDP-4-dehydro-beta-L-rhamnose (R06514, EC 5.1.3.13). Catalysed by dTDP-4-dehydrorhamnose 3,5-epimerase: rfbC (K6V25_12865), rfbC (K6V25_15380).
(4) dTDP-4-dehydro-beta-L-rhamnose => dTDP-L-rhamnose. dTDP-L-rhamnose + NADP+ <=> dTDP-4-dehydro-beta-L-rhamnose + NADPH + H+ (R02777, EC 1.1.1.133). Catalysed by dTDP-4-dehydrorhamnose reductase: rfbD (K6V25_14770), rfbD (K6V25_19585).

[Further reactions]
- D-Glucose 1-phosphate <=> D-Glucose 6-phosphate (R08639, EC 5.4.2.2). Catalysed by phosphoglucomutase: K6V25_18655.
- D-Glucose 6-phosphate <=> 1D-myo-Inositol 3-phosphate (R07324, EC 5.5.1.4). Catalysed by myo-inositol-1-phosphate synthase: K6V25_18510.
- 1D-myo-Inositol 3-phosphate => myo-Inositol. 1D-myo-Inositol 3-phosphate + H2O <=> myo-Inositol + Orthophosphate (R01187, EC 3.1.3.25). Catalysed by myo-inositol-1(or 4)-monophosphatase: K6V25_02855.
- D-Glucose => D-Glucose 6-phosphate. ATP + D-Glucose <=> ADP + D-Glucose 6-phosphate (R00299, EC 2.7.1.2). Catalysed by glucokinase: K6V25_06845, K6V25_17940.

[Modules complete in this genome]
- dTDP-L-Rha biosynthesis, Glc-1P => dTDP-L-Rha (M00793)
